RNA processing > pre-RNA splicing > U2-type-intron-specific major spliceosome > U5 small nuclear ribonucleoprotein particle (snRNP) > protein factor (PRPF8/SUS2)
Manihot esculenta, MapMan bin assignment (MapMan store resource 540)

Identifier: 16.1.1.4.4
Parent bin: RNA processing > pre-RNA splicing > U2-type-intron-specific major spliceosome > U5 small nuclear ribonucleoprotein particle (snRNP)

Genes assigned to this bin (2):
- LOC110613310 (pre-mRNA-processing-splicing factor 8A)
- LOC110626317 (pre-mRNA-processing-splicing factor 8A)
